Ligand: FASLG
Organism: Macaca mulatta
Protein name: Tumor necrosis factor ligand superfamily member 6

Receptors in cell-cell communication lists:
- FAS (Tumor necrosis factor receptor superfamily member 6): listed by ConnectomeDB2025; inferred from the human pair; PMID 12887920, 9126929, 9228058